Methionine and cysteine metabolism in Lactobacillus gasseri ERR1203930
Subsystem of AGORA2 Lactobacillus gasseri ERR1203930, a genome-scale metabolic model of Lactobacillus gasseri ERR1203930, version 2.01. It holds 4 reactions and 4 genes.
Reactions are grouped by the subsystem they have in other AGORA2 strains.

1. S-adenosylhomocysteine nucleosidase reversible (AHCYSNS_r), EC 3.2.2.9
   S-Adenosyl-L-homocysteine + H2O <-> Adenine + S-Ribosyl-L-homocysteine  (cytoplasm)
   Genes: ERR1203930.contigs.RAST.CDS.582 and ERR1203930.contigs.RAST.CDS.582

2. S-ribosylhomocysteine cleavage enzyme (RHCCE), EC 4.4.1.21
   S-Ribosyl-L-homocysteine -> 4,5-dihydroxy-2,3-pentanedione + L-homocysteine  (cytoplasm)
   Genes: ERR1203930.contigs.RAST.CDS.241

3. L-methionine-S-oxide reductase, reversible (METSOXR1r), EC 1.8.4.13, 1.8.4.14
   L-Methionine Sulfoxide + Reduced thioredoxin <-> H2O + L-methionine + Oxidized thioredoxin  (cytoplasm)
   Genes: ERR1203930.contigs.RAST.CDS.1763

4. Methionine Adenosyltransferase (METAT), EC 2.5.1.6
   ATP + H2O + L-methionine -> S-Adenosyl-L-methionine + phosphate + Diphosphate  (cytoplasm)
   Genes: ERR1203930.contigs.RAST.CDS.191